Organism: Oryza glaberrima

Inferred computationally, by protein orthology, from the curated rice pathway; names of forms and residue numbers follow that pathway's proteins.

Steps, following the curated links (steps without a link are placed after those that make their inputs):

1. Carotene 7,8-desaturase
Reaction: O2 + hydrogen donor + neurosporene -> hydrogen acceptor + trans-lycopene + H2O
Location: plastid stroma
Enzyme or catalyst: LOC127780101, 9,9'-di-cis-zeta-carotene desaturase activity (EC 1.3.5.6)
Where:
  trans-lycopene = lycopene
Followed by: step 2

2. trans-lycopene->gamma-carotene
Reaction: trans-lycopene -> gamma-carotene
Location: plastid stroma
Enzyme or catalyst: LOC127763446
Followed by: step 3

3. gamma-carotene->beta-carotene
Reaction: gamma-carotene -> beta-carotene
Location: plastid stroma
Enzyme or catalyst: LOC127763446

4. zeaxanthin+NAD(P)H+H++O2->antheraxanthin+NAD(P)++H2O
Reaction: zeaxanthin + NAD(P)H + O2 + H+ -> antheraxanthin + NAD(P)+ + H2O
Location: plastid stroma
Where:
  NAD(P)H = any of NADH, NADPH
  NAD(P)+ = any of NAD+, NADP+
Followed by: step 5

5. antheraxanthin+NAD(P)H+H++O2->violaxanthin+NAD(P)++H2O
Reaction: antheraxanthin + NAD(P)H + O2 + H+ -> violaxanthin + NAD(P)+ + H2O
Location: plastid stroma
Enzyme or catalyst: LOC127771228, zeaxanthin epoxidase activity (EC 1.14.15.21)
Where:
  violaxanthin = all-trans-violaxanthin
Followed by: step 6

6. violaxanthin+L-ascorbate->antheraxanthin+L-dehydro-ascorbate+H2O
Reaction: violaxanthin + L-ascorbate -> antheraxanthin + L-dehydro-ascorbate + H2O
Location: plastid stroma
Enzyme or catalyst: Homologues of violaxanthin de-epoxidase (LOC_OS04G31040.1) [cytosol], violaxanthin de-epoxidase activity (EC 1.23.5.1)
Where:
  Homologues of violaxanthin de-epoxidase (LOC_OS04G31040.1) = any of LOC127770719
Followed by: step 5

7. Geranylgeranyl-diphosphate geranylgeranyltransferase
Reaction: 2 geranylgeranyl diphosphate -> prephytoene diphosphate + PPi
Location: plastid stroma
Enzyme or catalyst: LOC127776755, 15-cis-phytoene synthase activity
Where:
  geranylgeranyl diphosphate = 2-trans,6-trans,10-trans-geranylgeranyl diphosphate
  prephytoene diphosphate = (1R,2R,3R)-prephytoene diphosphate
Followed by: step 8

8. prephytoene diphosphate->phytoene+diphosphate
Reaction: prephytoene diphosphate -> phytoene + PPi
Location: plastid stroma
Enzyme or catalyst: LOC127776755, 15-cis-phytoene synthase activity
Where:
  phytoene = all-trans-phytoene

9. delta-carotene->alpha-carotene
Reaction: delta-carotene -> alpha-carotene
Location: plastid stroma
Enzyme or catalyst: LOC127763446

10. zeinoxanthin+NADPH+O2->lutein+NADP++H2O
Reaction: zeinoxanthin + O2 + NADPH -> lutein + H2O + NADP+
Location: plastid stroma
Enzyme or catalyst: LOC127753455

Members (6): LOC127753455, LOC127763446, LOC127770719, LOC127771228, LOC127776755, LOC127780101

These steps make up the pathway: Carotenoid biosynthesis
Plant Reactome R-OGL-1119449; GO: carotenoid biosynthetic process (GO:0016117)

Parent pathway: Secondary metabolism